Organism: Aureibacillus halotolerans. Proteins placed by automatic annotation (unreviewed entries).

Sub-pathway: FMN from riboflavin (ATP route)
Step 1 of 1: riboflavin kinase (EC 2.7.1.26); FAD synthase (EC 2.7.7.2). Genes: EV213_10757 (A0A4R6U0A6)
  riboflavin + ATP = FMN + ADP + H(+) [RHEA:14357]
  FMN + ATP + H(+) = FAD + diphosphate [RHEA:17237]

Pathway: FMN biosynthesis (cofactor biosynthesis) in Aureibacillus halotolerans.
